# Protein modification > phosphorylation > TKL protein kinase superfamily > protein kinase (RKF3)

Organism: Zea mays
Source: MapMan bin assignment (MapMan store resource 537)

Genes assigned to this bin (2):
- LOC103636423 (probable receptor-like protein kinase At1g11050)
- LOC100281715 (protein kinase)

Identifier: 18.4.1.23
Parent bin: Protein modification > phosphorylation > TKL protein kinase superfamily
